Path2Models BMID000000142304: genome-scale metabolic model of Thielavia terrestris (strain ATCC 38088 / NRRL 8126)
Generated automatically from KEGG and MetaCyc with the SuBliMinaL Toolbox for the Path2Models project (PMID 24180668). The file also holds 1103 placeholder transport steps without genes, one for each metabolite, which are not listed.

The model has 1105 reactions, 2148 metabolites and 718 genes. Metabolites by compartment: intracellular 1058, extracellular 1057, biomass 33.
The model assigns no subsystems; reactions are grouped by the KEGG pathway of their KEGG reaction, so a group may be only a fragment of its pathway. Arrows are two-way because the pipeline did not curate directions.

Subsystems (reactions, genes):
- Purine metabolism: 74, 79
- Pyrimidine metabolism: 59, 62
- Fatty acid biosynthesis: 45, 17
- Glycerophospholipid metabolism: 44, 31
- Glycolysis / Gluconeogenesis: 41, 42
- Arginine and proline metabolism: 40, 27
- Pyruvate metabolism: 37, 40
- Cysteine and methionine metabolism: 36, 27
- Amino sugar and nucleotide sugar metabolism: 31, 45
- Glycine, serine and threonine metabolism: 30, 25
- Valine, leucine and isoleucine degradation: 30, 28
- Alanine, aspartate and glutamate metabolism: 29, 28
- Tryptophan metabolism: 27, 20
- Phenylalanine, tyrosine and tryptophan biosynthesis: 27, 19
- Citrate cycle (TCA cycle): 26, 32
- Carbon fixation pathways in prokaryotes: 26, 43
- Steroid biosynthesis: 26, 18
- Starch and sucrose metabolism: 25, 35
- One carbon pool by folate: 25, 15
- Galactose metabolism: 24, 15
- Aminoacyl-tRNA biosynthesis: 24, 38
- Methane metabolism: 22, 33
- Glutathione metabolism: 22, 28
- Reactions with no subsystem: 22, 33
- Valine, leucine and isoleucine biosynthesis: 22, 13
- Fatty acid degradation: 21, 14
- N-Glycan biosynthesis: 21, 32
- Pentose phosphate pathway: 20, 25
- Folate biosynthesis: 20, 9
- Porphyrin and chlorophyll metabolism: 19, 17
- Carbon fixation in photosynthetic organisms: 18, 23
- Propanoate metabolism: 18, 14
- Fatty acid elongation: 18, 12
- Terpenoid backbone biosynthesis: 18, 18
- Tyrosine metabolism: 18, 16
- Sphingolipid metabolism: 18, 13
- Fructose and mannose metabolism: 17, 20
- Butanoate metabolism: 17, 24
- Glyoxylate and dicarboxylate metabolism: 17, 29
- Lysine degradation: 17, 18
- Pantothenate and CoA biosynthesis: 17, 19
- Inositol phosphate metabolism: 16, 15
- Glycerolipid metabolism: 14, 15
- Nicotinate and nicotinamide metabolism: 14, 8
- Lysine biosynthesis: 13, 11
- Vitamin B6 metabolism: 13, 5
- beta-Alanine metabolism: 12, 11
- Various types of N-glycan biosynthesis: 12, 22
- Biosynthesis of unsaturated fatty acids: 11, 13
- Ubiquinone and other terpenoid-quinone biosynthesis: 11, 10
- Sulfur metabolism: 11, 8
- Cyanoamino acid metabolism: 11, 16
- Histidine metabolism: 11, 8
- Ether lipid metabolism: 11, 14
- Nitrogen metabolism: 10, 11
- Phenylalanine metabolism: 10, 13
- Glycosylphosphatidylinositol(GPI)-anchor biosynthesis: 10, 16
- Riboflavin metabolism: 10, 8
- Thiamine metabolism: 8, 5
- Biotin metabolism: 8, 7
- Pentose and glucuronate interconversions: 7, 8
- Taurine and hypotaurine metabolism: 7, 11
- Caffeine metabolism: 6, 2
- Selenocompound metabolism: 6, 6
- Lipoic acid metabolism: 6, 3
- Chloroalkane and chloroalkene degradation: 6, 5
- Streptomycin biosynthesis: 5, 8
- Arachidonic acid metabolism: 5, 6
- Ascorbate and aldarate metabolism: 4, 5
- Benzoate degradation: 4, 6
- Synthesis and degradation of ketone bodies: 4, 6
- Tropane, piperidine and pyridine alkaloid biosynthesis: 4, 6
- Primary bile acid biosynthesis: 4, 2
- Steroid hormone biosynthesis: 4, 1
- Phenylpropanoid biosynthesis: 4, 9
- Chlorocyclohexane and chlorobenzene degradation: 4, 6
- Isoquinoline alkaloid biosynthesis: 3, 6
- D-Glutamine and D-glutamate metabolism: 3, 6
- Glucosinolate biosynthesis: 3, 3
- Styrene degradation: 3, 4
- Other types of O-glycan biosynthesis: 3, 4
- Glycosaminoglycan degradation: 3, 2
- Sesquiterpenoid and triterpenoid biosynthesis: 3, 2
- Novobiocin biosynthesis: 2, 6
- C5-Branched dibasic acid metabolism: 2, 3
- Caprolactam degradation: 2, 2
- Glycosphingolipid biosynthesis - globo series: 2, 2
- Fluorobenzoate degradation: 2, 4
- alpha-Linolenic acid metabolism: 2, 2
- Glycosphingolipid biosynthesis - ganglio series: 2, 1
- Retinol metabolism: 2, 2
- Aminobenzoate degradation: 1, 1
- Atrazine degradation: 1, 1
- Betalain biosynthesis: 1, 1
- Tetracycline biosynthesis: 1, 1
- Aflatoxin biosynthesis: 1, 1
- Carotenoid biosynthesis: 1, 1
- Polyketide sugar unit biosynthesis: 1, 1
- Biosynthesis of vancomycin group antibiotics: 1, 1
- Phosphonate and phosphinate metabolism: 1, 1
- Linoleic acid metabolism: 1, 2
- Zeatin biosynthesis: 1, 1
- Butirosin and neomycin biosynthesis: 1, 3
- Biosynthesis of ansamycins: 1, 1
- Geraniol degradation: 1, 1
- Limonene and pinene degradation: 1, 1

Biomass reaction BIOMASS_REACTION: glycine + L-tyrosine zwitterion + L-aspartate(1-) + L-lysinium(1+) + L-threonine zwitterion + L-isoleucine zwitterion + L-leucine zwitterion + L-valine zwitterion + L-argininium(1+) + L-asparagine zwitterion + glutamate(1-) + L-glutamine zwitterion + L-proline + L-histidine zwitterion + L-alanine zwitterion + L-serine + L-cysteine zwitterion + L-methionine zwitterion + L-phenylalanine + L-tryptophan zwitterion + AMP + GMP(3-) + CMP + UMP(2-) + dAMP + dGMP(2-) + dCMP(2-) + dTMP + glycogen + ATP => ADP + phosphate + biomass